Cell Envelope Biosynthesis in Altererythrobacter dongtanensis KCTC 22672
Subsystem of EMBL GEMs Altererythrobacter dongtanensis KCTC 22672, a genome-scale metabolic model of Altererythrobacter dongtanensis KCTC 22672. It holds 122 reactions and 42 genes.
The model file names no subsystems; reactions are grouped by the subsystem or pathway that their identifiers have in BiGG, VMH, KEGG or MetaCyc, so a group may be only a fragment of its pathway.

- Acetoacetyl-ACP + H+ + Nicotinamide adenine dinucleotide phosphate - reduced <=> (3R)-3-Hydroxyacyl-[acyl-carrier protein] + Nicotinamide adenine dinucleotide phosphate in the cytosol. 3-oxoacyl-[acyl-carrier-protein] reductase (n-C4:0) (EC 1.1.1.100), encoded by WP_067674862.1 or WP_067676088.1 or WP_067679309.1 or WP_067680563.1.
- (3R)-3-Hydroxyacyl-[acyl-carrier protein] => But-2-enoyl-[acyl-carrier protein] + H2O in the cytosol. 3-hydroxyacyl-[acyl-carrier-protein] dehydratase (n-C4:0) (EC 4.2.1.58), encoded by WP_067680759.1.
- But-2-enoyl-[acyl-carrier protein] + H+ + Nicotinamide adenine dinucleotide - reduced => Butyryl-ACP (n-C4:0ACP) + Nicotinamide adenine dinucleotide in the cytosol. Enoyl-[acyl-carrier-protein] reductase (NADH) (n-C4:0) (EC 2.3.1.-), encoded by WP_067675588.1 or WP_067676570.1.
- Butyryl-ACP (n-C4:0ACP) + H+ + Malonyl-[acyl-carrier protein] => 3-Oxohexanoyl-[acyl-carrier protein] + Acyl carrier protein + CO2 in the cytosol. 3-oxoacyl-[acyl-carrier-protein] synthase (n-C6:0) (EC 2.3.1.86), encoded by WP_067678844.1 or WP_067680682.1 or WP_067680804.1.
- 3-Oxohexanoyl-[acyl-carrier protein] + H+ + Nicotinamide adenine dinucleotide phosphate - reduced <=> (R)-3-Hydroxyhexanoyl-[acyl-carrier protein] + Nicotinamide adenine dinucleotide phosphate in the cytosol. 3-oxoacyl-[acyl-carrier-protein] reductase (n-C6:0) (EC 2.3.1.86), encoded by WP_067674862.1 or WP_067676088.1 or WP_067679309.1 or WP_067680563.1.
- (R)-3-Hydroxyhexanoyl-[acyl-carrier protein] => H2O + Trans-Hex-2-enoyl-[acyl-carrier protein] in the cytosol. 3-hydroxyacyl-[acyl-carrier-protein] dehydratase (n-C6:0) (EC 4.2.1.59), encoded by WP_067680759.1.
- H+ + Nicotinamide adenine dinucleotide - reduced + Trans-Hex-2-enoyl-[acyl-carrier protein] => Hexanoyl-ACP (n-C6:0ACP) + Nicotinamide adenine dinucleotide in the cytosol. Enoyl-[acyl-carrier-protein] reductase (NADH) (n-C6:0) (EC 2.3.1.-), encoded by WP_067675588.1 or WP_067676570.1.
- H+ + Hexanoyl-ACP (n-C6:0ACP) + Malonyl-[acyl-carrier protein] => 3-Oxooctanoyl-[acyl-carrier protein] + Acyl carrier protein + CO2 in the cytosol. 3-oxoacyl-[acyl-carrier-protein] synthase (n-C8:0) (EC 2.3.1.86), encoded by WP_067678844.1 or WP_067680682.1 or WP_067680804.1.
- 3-Oxooctanoyl-[acyl-carrier protein] + H+ + Nicotinamide adenine dinucleotide phosphate - reduced <=> (R)-3-Hydroxyoctanoyl-[acyl-carrier protein] + Nicotinamide adenine dinucleotide phosphate in the cytosol. 3-oxoacyl-[acyl-carrier-protein] reductase (n-C8:0) (EC 2.3.1.86), encoded by WP_067674862.1 or WP_067676088.1 or WP_067679309.1 or WP_067680563.1.
- (R)-3-Hydroxyoctanoyl-[acyl-carrier protein] => H2O + Trans-Oct-2-enoyl-[acyl-carrier protein] in the cytosol. 3-hydroxyacyl-[acyl-carrier-protein] dehydratase (n-C8:0) (EC 4.2.1.59), encoded by WP_067680759.1.
- H+ + Nicotinamide adenine dinucleotide - reduced + Trans-Oct-2-enoyl-[acyl-carrier protein] => Nicotinamide adenine dinucleotide + Octanoyl-ACP (n-C8:0ACP) in the cytosol. Enoyl-[acyl-carrier-protein] reductase (NADH) (n-C8:0) (EC 2.3.1.-), encoded by WP_067675588.1 or WP_067676570.1.
- H+ + Malonyl-[acyl-carrier protein] + Octanoyl-ACP (n-C8:0ACP) => 3-Oxodecanoyl-[acyl-carrier protein] + Acyl carrier protein + CO2 in the cytosol. 3-oxoacyl-[acyl-carrier-protein] synthase (n-C10:0) (EC 2.3.1.86), encoded by WP_067678844.1 or WP_067680682.1 or WP_067680804.1.
- 3-Oxodecanoyl-[acyl-carrier protein] + H+ + Nicotinamide adenine dinucleotide phosphate - reduced <=> (R)-3-Hydroxydecanoyl-[acyl-carrier protein] + Nicotinamide adenine dinucleotide phosphate in the cytosol. 3-oxoacyl-[acyl-carrier-protein] reductase (n-C10:0) (EC 2.3.1.86), encoded by WP_067674862.1 or WP_067676088.1 or WP_067679309.1 or WP_067680563.1.
- (R)-3-Hydroxydecanoyl-[acyl-carrier protein] => H2O + Trans-Dec-2-enoyl-[acyl-carrier protein] in the cytosol. 3-hydroxyacyl-[acyl-carrier-protein] dehydratase (n-C10:0) (EC 4.2.1.59), encoded by WP_067680759.1.
- H+ + Nicotinamide adenine dinucleotide - reduced + Trans-Dec-2-enoyl-[acyl-carrier protein] => Decanoyl-ACP (n-C10:0ACP) + Nicotinamide adenine dinucleotide in the cytosol. Enoyl-[acyl-carrier-protein] reductase (NADH) (n-C10:0) (EC 2.3.1.-), encoded by WP_067675588.1 or WP_067676570.1.
- Decanoyl-ACP (n-C10:0ACP) + H+ + Malonyl-[acyl-carrier protein] => 3-Oxododecanoyl-[acyl-carrier protein] + Acyl carrier protein + CO2 in the cytosol. 3-oxoacyl-[acyl-carrier-protein] synthase (n-C12:0) (EC 2.3.1.86), encoded by WP_067678844.1 or WP_067680682.1 or WP_067680804.1.
- 3-Oxododecanoyl-[acyl-carrier protein] + H+ + Nicotinamide adenine dinucleotide phosphate - reduced <=> (R)-3-Hydroxydodecanoyl-[acyl-carrier protein] + Nicotinamide adenine dinucleotide phosphate in the cytosol. 3-oxoacyl-[acyl-carrier-protein] reductase (n-C12:0) (EC 2.3.1.86), encoded by WP_067674862.1 or WP_067676088.1 or WP_067679309.1 or WP_067680563.1.
- (R)-3-Hydroxydodecanoyl-[acyl-carrier protein] => H2O + Trans-Dodec-2-enoyl-[acyl-carrier protein] in the cytosol. 3-hydroxyacyl-[acyl-carrier-protein] dehydratase (n-C12:0) (EC 4.2.1.59), encoded by WP_067680759.1.
- H+ + Nicotinamide adenine dinucleotide - reduced + Trans-Dodec-2-enoyl-[acyl-carrier protein] => Dodecanoyl-ACP (n-C12:0ACP) + Nicotinamide adenine dinucleotide in the cytosol. Enoyl-[acyl-carrier-protein] reductase (NADH) (n-C12:0) (EC 2.3.1.-), encoded by WP_067675588.1 or WP_067676570.1.
- Dodecanoyl-ACP (n-C12:0ACP) + H+ + Malonyl-[acyl-carrier protein] => 3-Oxotetradecanoyl-[acyl-carrier protein] + Acyl carrier protein + CO2 in the cytosol. 3-oxoacyl-[acyl-carrier-protein] synthase (n-C14:0) (EC 2.3.1.86), encoded by WP_067678844.1 or WP_067680682.1 or WP_067680804.1.
- 3-Oxotetradecanoyl-[acyl-carrier protein] + H+ + Nicotinamide adenine dinucleotide phosphate - reduced <=> (R)-3-Hydroxytetradecanoyl-[acyl-carrier protein] + Nicotinamide adenine dinucleotide phosphate in the cytosol. 3-oxoacyl-[acyl-carrier-protein] reductase (n-C14:0) (EC 2.3.1.86), encoded by WP_067674862.1 or WP_067676088.1 or WP_067679309.1 or WP_067680563.1.
- (R)-3-Hydroxytetradecanoyl-[acyl-carrier protein] => H2O + Trans-Tetradec-2-enoyl-[acyl-carrier protein] in the cytosol. 3-hydroxyacyl-[acyl-carrier-protein] dehydratase (n-C14:0) (EC 4.2.1.59), encoded by WP_067680759.1.
- H+ + Nicotinamide adenine dinucleotide - reduced + Trans-Tetradec-2-enoyl-[acyl-carrier protein] => Myristoyl-ACP (n-C14:0ACP) + Nicotinamide adenine dinucleotide in the cytosol. Enoyl-[acyl-carrier-protein] reductase (NADH) (n-C14:0) (EC 2.3.1.-), encoded by WP_067675588.1 or WP_067676570.1.
- H+ + Malonyl-[acyl-carrier protein] + Myristoyl-ACP (n-C14:0ACP) => 3-Oxohexadecanoyl-[acyl-carrier protein] + Acyl carrier protein + CO2 in the cytosol. 3-oxoacyl-[acyl-carrier-protein] synthase (n-C16:0) (EC 2.3.1.86), encoded by WP_067678844.1 or WP_067680682.1 or WP_067680804.1.
- 3-Oxohexadecanoyl-[acyl-carrier protein] + H+ + Nicotinamide adenine dinucleotide phosphate - reduced <=> R-3-hydroxypalmitoyl-[acyl-carrier protein] + Nicotinamide adenine dinucleotide phosphate in the cytosol. 3-oxoacyl-[acyl-carrier-protein] reductase (n-C16:0) (EC 2.3.1.86), encoded by WP_067674862.1 or WP_067676088.1 or WP_067679309.1 or WP_067680563.1.
- R-3-hydroxypalmitoyl-[acyl-carrier protein] => H2O + Trans-Hexadec-2-enoyl-[acyl-carrier protein] in the cytosol. 3-hydroxyacyl-[acyl-carrier-protein] dehydratase (n-C16:0) (EC 4.2.1.59), encoded by WP_067680759.1.
- H+ + Nicotinamide adenine dinucleotide - reduced + Trans-Hexadec-2-enoyl-[acyl-carrier protein] => Nicotinamide adenine dinucleotide + Palmitoyl-ACP (n-C16:0ACP) in the cytosol. Enoyl-[acyl-carrier-protein] reductase (NADH) (n-C16:0) (EC 1.3.1.9), encoded by WP_067675588.1 or WP_067676570.1.
- H+ + Malonyl-[acyl-carrier protein] + Palmitoyl-ACP (n-C16:0ACP) => 3-Oxooctadecanoyl-[acyl-carrier protein] + Acyl carrier protein + CO2 in the cytosol. 3-oxoacyl-[acyl-carrier-protein] synthase (n-C18:0) (EC 2.3.1.41), encoded by WP_067678844.1 or WP_067680682.1 or WP_067680804.1.
- 3-Oxooctadecanoyl-[acyl-carrier protein] + H+ + Nicotinamide adenine dinucleotide phosphate - reduced <=> (R)-3-Hydroxyoctadecanoyl-[acyl-carrier protein] + Nicotinamide adenine dinucleotide phosphate in the cytosol. 3-oxoacyl-[acyl-carrier-protein] reductase (n-C18:0) (EC 1.1.1.100), encoded by WP_067674862.1 or WP_067676088.1 or WP_067679309.1 or WP_067680563.1.
- (R)-3-Hydroxyoctadecanoyl-[acyl-carrier protein] => H2O + Trans-octadec-2-enoyl-[acyl-carrier protein] in the cytosol. 3-hydroxyacyl-[acyl-carrier-protein] dehydratase (n-C18:0) (EC 4.2.1.61), encoded by WP_067680759.1.
- H+ + Nicotinamide adenine dinucleotide - reduced + Trans-octadec-2-enoyl-[acyl-carrier protein] => Nicotinamide adenine dinucleotide + Octadecanoyl-ACP (n-C18:0ACP) in the cytosol. Enoyl-[acyl-carrier-protein] reductase (NADH) (n-C18:0) (EC 1.3.1.9), encoded by WP_067675588.1 or WP_067676570.1.
- H+ + Nicotinamide adenine dinucleotide phosphate - reduced + Trans-octadec-2-enoyl-[acyl-carrier protein] => Nicotinamide adenine dinucleotide phosphate + Octadecanoyl-ACP (n-C18:0ACP) in the cytosol. Enoyl-[acyl-carrier-protein] reductase (NADPH) (n-C18:0) (EC 1.3.1.10), encoded by WP_067675588.1.
- Acyl carrier protein + ATP + Tetradecanoate (n-C14:0) => AMP + Myristoyl-ACP (n-C14:0ACP) + Diphosphate in the cytosol. Acyl-[acyl-carrier-protein] synthetase (n-C14:0) (EC 6.2.1.20), encoded by WP_067680708.1.
- Acyl carrier protein + ATP + Tetradecenoate (n-C14:1) => AMP + Diphosphate + Cis-tetradec-7-enoyl-[acyl-carrier protein] (n-C14:1) in the cytosol. Acyl-[acyl-carrier-protein] synthetase  (n-C14:1) (EC 6.2.1.20), encoded by WP_067680708.1.
- H+ + Malonyl-[acyl-carrier protein] + Cis-tetradec-7-enoyl-[acyl-carrier protein] (n-C14:1) => 3-oxo-cis-palm-9-eoyl-[acyl-carrier protein] + Acyl carrier protein + CO2 in the cytosol. 3-oxoacyl-[acyl-carrier-protein] synthase (n-C16:1) (EC 2.3.1.41), encoded by WP_067678844.1 or WP_067680682.1 or WP_067680804.1.
- 3-oxo-cis-palm-9-eoyl-[acyl-carrier protein] + H+ + Nicotinamide adenine dinucleotide phosphate - reduced => (R)-3-hydroxy-cis-palm-9-eoyl-[acyl-carrier protein] + Nicotinamide adenine dinucleotide phosphate in the cytosol. 3-oxoacyl-[acyl-carrier-protein] reductase (n-C16:1) (EC 1.1.1.100), encoded by WP_067674862.1 or WP_067676088.1 or WP_067679309.1 or WP_067680563.1.
- (R)-3-hydroxy-cis-palm-9-eoyl-[acyl-carrier protein] => H2O + Trans-3-cis-9-palmitoleoyl-[acyl-carrier protein] in the cytosol. 3-hydroxyacyl-[acyl-carrier-protein] dehydratase (n-C16:1) (EC 4.2.1.61), encoded by WP_067680759.1.
- H+ + Nicotinamide adenine dinucleotide - reduced + Trans-3-cis-9-palmitoleoyl-[acyl-carrier protein] => Cis-hexadec-9-enoyl-[acyl-carrier protein] (n-C16:1) + Nicotinamide adenine dinucleotide in the cytosol. Enoyl-[acyl-carrier-protein] reductase (NADH) (n-C16:1) (EC 1.3.1.9), encoded by WP_067675588.1 or WP_067676570.1.
- H+ + Cis-hexadec-9-enoyl-[acyl-carrier protein] (n-C16:1) + Malonyl-[acyl-carrier protein] => 3-oxo-cis-vacc-11-enoyl-[acyl-carrier protein] + Acyl carrier protein + CO2 in the cytosol. 3-oxoacyl-[acyl-carrier-protein] synthase (n-C18:1) (EC 2.3.1.179), encoded by WP_067678844.1 or WP_067680682.1 or WP_067680804.1.
- 3-oxo-cis-vacc-11-enoyl-[acyl-carrier protein] + H+ + Nicotinamide adenine dinucleotide phosphate - reduced => (R)-3-hydroxy-cis-vacc-11-enoyl-[acyl-carrier protein] + Nicotinamide adenine dinucleotide phosphate in the cytosol. 3-oxoacyl-[acyl-carrier-protein] reductase (n-C18:1) (EC 1.1.1.100), encoded by WP_067674862.1 or WP_067676088.1 or WP_067679309.1 or WP_067680563.1.
- (R)-3-hydroxy-cis-vacc-11-enoyl-[acyl-carrier protein] => H2O + Trans-3-cis-11-vacceoyl-[acyl-carrier protein] in the cytosol. 3-hydroxyacyl-[acyl-carrier-protein] dehydratase (n-C18:1) (EC 4.2.1.61), encoded by WP_067680759.1.
- H+ + Nicotinamide adenine dinucleotide - reduced + Trans-3-cis-11-vacceoyl-[acyl-carrier protein] => Nicotinamide adenine dinucleotide + Cis-octadec-11-enoyl-[acyl-carrier protein] (n-C18:1) in the cytosol. Enoyl-[acyl-carrier-protein] reductase (NADH) (n-C18:1) (EC 1.3.1.9), encoded by WP_067675588.1 or WP_067676570.1.
- H+ + Nicotinamide adenine dinucleotide phosphate - reduced + Trans-3-cis-11-vacceoyl-[acyl-carrier protein] => Nicotinamide adenine dinucleotide phosphate + Cis-octadec-11-enoyl-[acyl-carrier protein] (n-C18:1) in the cytosol. Enoyl-[acyl-carrier-protein] reductase (NADPH) (n-C18:1) (EC 1.3.1.10), encoded by WP_067675588.1.
- Acyl carrier protein + ATP + Hexadecanoate (n-C16:0) => AMP + Palmitoyl-ACP (n-C16:0ACP) + Diphosphate in the cytosol. Acyl-[acyl-carrier-protein] synthetase  (n-C16:0) (EC 6.2.1.20), encoded by WP_067680708.1.
- Acyl carrier protein + ATP + Hexadecenoate (n-C16:1) => AMP + Cis-hexadec-9-enoyl-[acyl-carrier protein] (n-C16:1) + Diphosphate in the cytosol. Acyl-[acyl-carrier-protein] synthetase  (n-C16:1), encoded by WP_067680708.1.
- Acyl carrier protein + ATP + Octadecenoate (n-C18:1) => AMP + Cis-octadec-11-enoyl-[acyl-carrier protein] (n-C18:1) + Diphosphate in the cytosol. Acyl-[acyl-carrier-protein] synthetase  (n-C18:1), encoded by WP_067680708.1.
- Acyl carrier protein + ATP + Octadecanoate (n-C18:0) => AMP + Octadecanoyl-ACP (n-C18:0ACP) + Diphosphate in the cytosol. Acyl-[acyl-carrier-protein] synthetase  (n-C18:0) (EC 6.2.1.20), encoded by WP_067680708.1.
- Acyl carrier protein + ATP + Dodecanoate (n-C12:0) => AMP + Dodecanoyl-ACP (n-C12:0ACP) + Diphosphate in the cytosol. Acyl-[acyl-carrier-protein] synthetase  (n-C12:0) (EC 6.2.1.), encoded by WP_067680708.1.
- Acyl carrier protein + ATP + Decanoate (n-C10:0) => AMP + Decanoyl-ACP (n-C10:0ACP) + Diphosphate in the cytosol. Acyl-[acyl-carrier-protein] synthetase  (n-C10:0) (EC 6.2.1.20), encoded by WP_067680708.1.
- Acyl carrier protein + ATP + Octanoate (n-C8:0) => AMP + Octanoyl-ACP (n-C8:0ACP) + Diphosphate in the cytosol. Acyl-[acyl-carrier-protein] synthetase  (n-C8:0) (EC 6.2.1.), encoded by WP_067680708.1.
- H+ + Nicotinamide adenine dinucleotide phosphate - reduced + Trans-3-cis-9-palmitoleoyl-[acyl-carrier protein] => Cis-hexadec-9-enoyl-[acyl-carrier protein] (n-C16:1) + Nicotinamide adenine dinucleotide phosphate in the cytosol. Enoyl-[acyl-carrier-protein] reductase (NADPH) (n-C16:1) (EC 1.3.1.10), encoded by WP_067675588.1.
- H+ + Nicotinamide adenine dinucleotide phosphate - reduced + Trans-Hexadec-2-enoyl-[acyl-carrier protein] => Nicotinamide adenine dinucleotide phosphate + Palmitoyl-ACP (n-C16:0ACP) in the cytosol. Enoyl-[acyl-carrier-protein] reductase (NADPH) (n-C16:0) (EC 1.3.1.10), encoded by WP_067675588.1.
- H+ + Nicotinamide adenine dinucleotide phosphate - reduced + Trans-Tetradec-2-enoyl-[acyl-carrier protein] => Myristoyl-ACP (n-C14:0ACP) + Nicotinamide adenine dinucleotide phosphate in the cytosol. Enoyl-[acyl-carrier-protein] reductase (NADPH) (n-C14:0) (EC 2.3.1.86), encoded by WP_067675588.1.
- H+ + Nicotinamide adenine dinucleotide phosphate - reduced + Trans-Dodec-2-enoyl-[acyl-carrier protein] => Dodecanoyl-ACP (n-C12:0ACP) + Nicotinamide adenine dinucleotide phosphate in the cytosol. Enoyl-[acyl-carrier-protein] reductase (NADPH) (n-C12:0) (EC 2.3.1.86), encoded by WP_067675588.1.
- H+ + Nicotinamide adenine dinucleotide phosphate - reduced + Trans-Dec-2-enoyl-[acyl-carrier protein] => Decanoyl-ACP (n-C10:0ACP) + Nicotinamide adenine dinucleotide phosphate in the cytosol. Enoyl-[acyl-carrier-protein] reductase (NADPH) (n-C10:0) (EC 2.3.1.86), encoded by WP_067675588.1.
- Trans-Dec-2-enoyl-[acyl-carrier protein] <=> Cis-dec-3-enoyl-[acyl-carrier protein] (n-C10:1) in the cytosol. Trans-2-decenoyl-ACP isomerase, encoded by WP_067680759.1.
- Cis-dec-3-enoyl-[acyl-carrier protein] (n-C10:1) + H+ + Malonyl-[acyl-carrier protein] => 3-oxo-cis-dodec-5-enoyl-[acyl-carrier protein] + Acyl carrier protein + CO2 in the cytosol. 3-oxoacyl-[acyl-carrier-protein] synthase (n-C12:1) (EC 2.3.1.41), encoded by WP_067678844.1 or WP_067680682.1 or WP_067680804.1.
- 3-oxo-cis-dodec-5-enoyl-[acyl-carrier protein] + H+ + Nicotinamide adenine dinucleotide phosphate - reduced => (R)-3-hydroxy-cis-dodec-5-enoyl-[acyl-carrier protein] + Nicotinamide adenine dinucleotide phosphate in the cytosol. 3-oxoacyl-[acyl-carrier-protein] reductase (n-C12:1) (EC 1.1.1.100), encoded by WP_067674862.1 or WP_067676088.1 or WP_067679309.1 or WP_067680563.1.
- (R)-3-hydroxy-cis-dodec-5-enoyl-[acyl-carrier protein] => H2O + Trans-3-cis-5-dodecenoyl-[acyl-carrier protein] in the cytosol. 3-hydroxyacyl-[acyl-carrier-protein] dehydratase (n-C12:1) (EC 4.2.1.61), encoded by WP_067680759.1.
- H+ + Nicotinamide adenine dinucleotide - reduced + Trans-3-cis-5-dodecenoyl-[acyl-carrier protein] => Cis-dodec-5-enoyl-[acyl-carrier protein] (n-C12:1) + Nicotinamide adenine dinucleotide in the cytosol. Enoyl-[acyl-carrier-protein] reductase (NADH) (n-C12:1) (EC 1.3.1.9), encoded by WP_067675588.1 or WP_067676570.1.
- Cis-dodec-5-enoyl-[acyl-carrier protein] (n-C12:1) + H+ + Malonyl-[acyl-carrier protein] => 3-oxo-cis-myristol-7-eoyl-[acyl-carrier protein] + Acyl carrier protein + CO2 in the cytosol. 3-oxoacyl-[acyl-carrier-protein] synthase (n-C14:1) (EC 2.3.1.41), encoded by WP_067678844.1 or WP_067680682.1 or WP_067680804.1.
- 3-oxo-cis-myristol-7-eoyl-[acyl-carrier protein] + H+ + Nicotinamide adenine dinucleotide phosphate - reduced => (R)-3-hydroxy-cis-myristol-7-eoyl-[acyl-carrier protein] + Nicotinamide adenine dinucleotide phosphate in the cytosol. 3-oxoacyl-[acyl-carrier-protein] reductase (n-C14:1) (EC 1.1.1.100), encoded by WP_067674862.1 or WP_067676088.1 or WP_067679309.1 or WP_067680563.1.
- (R)-3-hydroxy-cis-myristol-7-eoyl-[acyl-carrier protein] => H2O + Trans-3-cis-7-myristoleoyl-[acyl-carrier protein] in the cytosol. 3-hydroxyacyl-[acyl-carrier-protein] dehydratase (n-C14:1) (EC 4.2.1.61), encoded by WP_067680759.1.
- H+ + Nicotinamide adenine dinucleotide - reduced + Trans-3-cis-7-myristoleoyl-[acyl-carrier protein] => Nicotinamide adenine dinucleotide + Cis-tetradec-7-enoyl-[acyl-carrier protein] (n-C14:1) in the cytosol. Enoyl-[acyl-carrier-protein] reductase (NADH) (n-C14:1) (EC 1.3.1.9), encoded by WP_067675588.1 or WP_067676570.1.
- H+ + Nicotinamide adenine dinucleotide phosphate - reduced + Trans-3-cis-7-myristoleoyl-[acyl-carrier protein] => Nicotinamide adenine dinucleotide phosphate + Cis-tetradec-7-enoyl-[acyl-carrier protein] (n-C14:1) in the cytosol. Enoyl-[acyl-carrier-protein] reductase (NADPH) (n-C14:1) (EC 1.3.1.10), encoded by WP_067675588.1.
- H+ + Nicotinamide adenine dinucleotide phosphate - reduced + Trans-3-cis-5-dodecenoyl-[acyl-carrier protein] => Cis-dodec-5-enoyl-[acyl-carrier protein] (n-C12:1) + Nicotinamide adenine dinucleotide phosphate in the cytosol. Enoyl-[acyl-carrier-protein] reductase (NADPH) (n-C12:1) (EC 1.3.1.10), encoded by WP_067675588.1.
- H+ + Nicotinamide adenine dinucleotide phosphate - reduced + Trans-Oct-2-enoyl-[acyl-carrier protein] => Nicotinamide adenine dinucleotide phosphate + Octanoyl-ACP (n-C8:0ACP) in the cytosol. Enoyl-[acyl-carrier-protein] reductase (NADPH) (n-C8:0) (EC 2.3.1.86), encoded by WP_067675588.1.
- H+ + Nicotinamide adenine dinucleotide phosphate - reduced + Trans-Hex-2-enoyl-[acyl-carrier protein] => Hexanoyl-ACP (n-C6:0ACP) + Nicotinamide adenine dinucleotide phosphate in the cytosol. Enoyl-[acyl-carrier-protein] reductase (NADPH) (n-C6:0) (EC 2.3.1.86), encoded by WP_067675588.1.
- But-2-enoyl-[acyl-carrier protein] + H+ + Nicotinamide adenine dinucleotide phosphate - reduced => Butyryl-ACP (n-C4:0ACP) + Nicotinamide adenine dinucleotide phosphate in the cytosol. Enoyl-[acyl-carrier-protein] reductase (NADPH) (n-C4:0) (EC 2.3.1.86), encoded by WP_067675588.1.
- 2 D-Alanine + ATP <=> ADP + D-Alanyl-D-alanine + H+ + Phosphate in the cytosol. D-alanine-D-alanine ligase (reversible) (EC 6.3.2.4), encoded by WP_067678028.1.
- D-Alanyl-D-alanine + ATP + UDP-N-acetylmuramoyl-L-alanyl-D-gamma-glutamyl-meso-2,6-diaminopimelate => ADP + H+ + Phosphate + UDP-N-acetylmuramoyl-L-alanyl-D-glutamyl-meso-2,6-diaminopimeloyl-D-alanyl-D-alanine in the cytosol. UDP-N-acetylmuramoyl-L-alanyl-D-glutamyl-meso-2,6-diaminopimeloyl-D-alanyl-D-alanine synthetase (EC 6.3.2.10), encoded by WP_067678014.1.
- Undecaprenyl phosphate + UDP-N-acetylmuramoyl-L-alanyl-D-glutamyl-meso-2,6-diaminopimeloyl-D-alanyl-D-alanine => Undecaprenyl-diphospho-N-acetylmuramoyl-L-alanyl-D-glutamyl-meso-2,6-diaminopimeloyl-D-alanyl-D-alanine + UMP in the cytosol. Phospho-N-acetylmuramoyl-pentapeptide-transferase (meso-2,6-diaminopimelate) (EC 2.7.8.13), encoded by WP_067678017.1.
- UDP-N-acetyl-D-glucosamine + Undecaprenyl-diphospho-N-acetylmuramoyl-L-alanyl-D-glutamyl-meso-2,6-diaminopimeloyl-D-alanyl-D-alanine => H+ + Undecaprenyl-diphospho-N-acetylmuramoyl-(N-acetylglucosamine)-L-ala-D-glu-meso-2,6-diaminopimeloyl-D-ala-D-ala + UDP in the cytosol. UDP-N-acetylglucosamine-N-acetylmuramyl-(pentapeptide)pyrophosphoryl-undecaprenol N-acetylglucosamine transferase (EC 2.4.1.227), encoded by WP_067678022.1.
- ATP [cytosol] + Coenzyme A [cytosol] + Decanoate (n-C10:0) [periplasm] + H+ [periplasm] => AMP [cytosol] + Decanoyl-CoA (n-C10:0CoA) [cytosol] + H+ [cytosol] + Diphosphate [cytosol]. Fatty-acid-CoA ligase (decanoate transport via vectoral Co-A coupling), encoded by WP_067676310.1 or WP_067678605.1 or WP_067679240.1 or WP_084001584.1 or WP_084001675.1.
- Decanoyl-CoA (n-C10:0CoA) + H2O => Coenzyme A + Decanoate (n-C10:0) + H+ in the cytosol. Fatty-acid-CoA thioesterase (decanoate) (EC 3.1.2.2), encoded by WP_067677834.1.
- ATP [cytosol] + Coenzyme A [cytosol] + Dodecanoate (n-C12:0) [periplasm] + H+ [periplasm] => AMP [cytosol] + Dodecanoyl-CoA (n-C12:0CoA) [cytosol] + H+ [cytosol] + Diphosphate [cytosol]. Fatty-acid-CoA ligase (dodecanoate transport via vectoral Co-A coupling), encoded by WP_067676310.1 or WP_067678605.1 or WP_067679240.1 or WP_084001584.1 or WP_084001675.1.
- Dodecanoyl-CoA (n-C12:0CoA) + H2O => Coenzyme A + Dodecanoate (n-C12:0) + H+ in the cytosol. Fatty-acid-CoA thioesterase (dodecanoate) (EC 3.1.2.2), encoded by WP_067677834.1.
- ATP [cytosol] + Coenzyme A [cytosol] + H+ [periplasm] + Tetradecanoate (n-C14:0) [periplasm] => AMP [cytosol] + H+ [cytosol] + Diphosphate [cytosol] + Tetradecanoyl-CoA (n-C14:0CoA) [cytosol]. Fatty-acid-CoA ligase (tetradecanoate transport via vectoral Co-A coupling), encoded by WP_067676310.1 or WP_067678605.1 or WP_067679240.1 or WP_084001584.1 or WP_084001675.1.
- H2O + Tetradecanoyl-CoA (n-C14:0CoA) => Coenzyme A + H+ + Tetradecanoate (n-C14:0) in the cytosol. Fatty-acid-CoA thioesterase (tetradecanoate) (EC 3.1.2.2), encoded by WP_067677834.1.
- ATP [cytosol] + Coenzyme A [cytosol] + H+ [periplasm] + Tetradecenoate (n-C14:1) [periplasm] => AMP [cytosol] + H+ [cytosol] + Diphosphate [cytosol] + Tetradecenoyl-CoA (n-C14:1CoA) [cytosol]. Fatty-acid-CoA ligase (tetradecenoate transport via vectoral Co-A coupling), encoded by WP_067676310.1 or WP_067678605.1 or WP_067679240.1 or WP_084001584.1 or WP_084001675.1.
- H2O + Tetradecenoyl-CoA (n-C14:1CoA) => Coenzyme A + H+ + Tetradecenoate (n-C14:1) in the cytosol. Fatty-acid-CoA thioesterase (tetradecenoate), encoded by WP_067677834.1.
- ATP [cytosol] + Coenzyme A [cytosol] + H+ [periplasm] + Hexadecanoate (n-C16:0) [periplasm] => AMP [cytosol] + H+ [cytosol] + Palmitoyl-CoA (n-C16:0CoA) [cytosol] + Diphosphate [cytosol]. Fatty-acid-CoA ligase (hexadecanoate transport via vectoral Co-A coupling), encoded by WP_067676310.1 or WP_067678605.1 or WP_067679240.1 or WP_084001584.1 or WP_084001675.1.
- H2O + Palmitoyl-CoA (n-C16:0CoA) => Coenzyme A + H+ + Hexadecanoate (n-C16:0) in the cytosol. Fatty-acid-CoA thioesterase (hexadecanoate) (EC 3.1.2.22), encoded by WP_067677834.1.
- ATP [cytosol] + Coenzyme A [cytosol] + H+ [periplasm] + Hexadecenoate (n-C16:1) [periplasm] => AMP [cytosol] + H+ [cytosol] + Hexadecenoyl-CoA (n-C16:1CoA) [cytosol] + Diphosphate [cytosol]. Fatty-acid-CoA ligase (hexadecenoate transport via vectoral Co-A coupling), encoded by WP_067676310.1 or WP_067678605.1 or WP_067679240.1 or WP_084001584.1 or WP_084001675.1.
- H2O + Hexadecenoyl-CoA (n-C16:1CoA) => Coenzyme A + H+ + Hexadecenoate (n-C16:1) in the cytosol. Fatty-acid-CoA thioesterase (hexadecenoate), encoded by WP_067677834.1.
- ATP [cytosol] + Coenzyme A [cytosol] + H+ [periplasm] + Octadecanoate (n-C18:0) [periplasm] => AMP [cytosol] + H+ [cytosol] + Diphosphate [cytosol] + Stearoyl-CoA (n-C18:0CoA) [cytosol]. Fatty-acid-CoA ligase (octadecanoate transport via vectoral Co-A coupling), encoded by WP_067676310.1 or WP_067678605.1 or WP_067679240.1 or WP_084001584.1 or WP_084001675.1.
- H2O + Stearoyl-CoA (n-C18:0CoA) => Coenzyme A + H+ + Octadecanoate (n-C18:0) in the cytosol. Fatty-acid-CoA thioesterase (octadecanoate) (EC 3.1.2.2), encoded by WP_067677834.1.
- ATP [cytosol] + Coenzyme A [cytosol] + H+ [periplasm] + Octadecenoate (n-C18:1) [periplasm] => AMP [cytosol] + H+ [cytosol] + Octadecenoyl-CoA (n-C18:1CoA) [cytosol] + Diphosphate [cytosol]. Fatty-acid-CoA ligase (octadecenoate transport via vectoral Co-A coupling), encoded by WP_067676310.1 or WP_067678605.1 or WP_067679240.1 or WP_084001584.1 or WP_084001675.1.
- H2O + Octadecenoyl-CoA (n-C18:1CoA) => Coenzyme A + H+ + Octadecenoate (n-C18:1) in the cytosol. Fatty-acid-CoA thioesterase (octadecenoate), encoded by WP_067677834.1.
- ATP [cytosol] + Coenzyme A [cytosol] + H+ [periplasm] + Hexanoate (n-C6:0) [periplasm] => AMP [cytosol] + H+ [cytosol] + Hexanoyl-CoA (n-C6:0CoA) [cytosol] + Diphosphate [cytosol]. Fatty-acid-CoA ligase (hexanoate transport via vectoral Co-A coupling), encoded by WP_067676310.1 or WP_067678605.1 or WP_067679240.1 or WP_084001584.1 or WP_084001675.1.
- H2O + Hexanoyl-CoA (n-C6:0CoA) => Coenzyme A + H+ + Hexanoate (n-C6:0) in the cytosol. Fatty-acid-CoA thioesterase (hexanoate), encoded by WP_067677834.1.
- ATP [cytosol] + Coenzyme A [cytosol] + H+ [periplasm] + Octanoate (n-C8:0) [periplasm] => AMP [cytosol] + H+ [cytosol] + Octanoyl-CoA (n-C8:0CoA) [cytosol] + Diphosphate [cytosol]. Fatty-acid-CoA ligase (octanoate transport via vectoral Co-A coupling), encoded by WP_067676310.1 or WP_067678605.1 or WP_067679240.1 or WP_084001584.1 or WP_084001675.1.
- H2O + Octanoyl-CoA (n-C8:0CoA) => Coenzyme A + H+ + Octanoate (n-C8:0) in the cytosol. Fatty-acid-CoA thioesterase (octanoate), encoded by WP_067677834.1.
- Acetyl-CoA + D-Glucosamine 1-phosphate => N-Acetyl-D-glucosamine 1-phosphate + Coenzyme A + H+ in the cytosol. Glucosamine-1-phosphate N-acetyltransferase (EC 2.3.1.157), encoded by WP_067682361.1.
- N-Acetyl-D-glucosamine 1-phosphate + H+ + UTP => Diphosphate + UDP-N-acetyl-D-glucosamine in the cytosol. UDP-N-acetylglucosamine diphosphorylase (EC 2.7.7.23), encoded by WP_067682361.1.
- Phosphoenolpyruvate + UDP-N-acetyl-D-glucosamine => Phosphate + UDP-N-acetyl-3-O-(1-carboxyvinyl)-D-glucosamine in the cytosol. UDP-N-acetylglucosamine 1-carboxyvinyltransferase (EC 2.5.1.7), encoded by WP_067675498.1.
- H+ + Nicotinamide adenine dinucleotide phosphate - reduced + UDP-N-acetyl-3-O-(1-carboxyvinyl)-D-glucosamine => Nicotinamide adenine dinucleotide phosphate + UDP-N-acetylmuramate in the cytosol. UDP-N-acetylenolpyruvoylglucosamine reductase (EC 1.3.1.98), encoded by WP_067682267.1.
- L-Alanine + ATP + UDP-N-acetylmuramate => ADP + H+ + Phosphate + UDP-N-acetylmuramoyl-L-alanine in the cytosol. UDP-N-acetylmuramoyl-L-alanine synthetase (EC 6.3.2.8), encoded by WP_067678025.1 or WP_067679300.1.
- ATP + D-Glutamate + UDP-N-acetylmuramoyl-L-alanine => ADP + H+ + Phosphate + UDP-N-acetylmuramoyl-L-alanyl-D-glutamate in the cytosol. UDP-N-acetylmuramoyl-L-alanyl-D-glutamate synthetase (EC 6.3.2.9), encoded by WP_067678019.1.
- Meso-2,6-Diaminoheptanedioate + ATP + UDP-N-acetylmuramoyl-L-alanyl-D-glutamate => ADP + H+ + Phosphate + UDP-N-acetylmuramoyl-L-alanyl-D-gamma-glutamyl-meso-2,6-diaminopimelate in the cytosol. UDP-N-acetylmuramoyl-L-alanyl-D-glutamyl-meso-2,6-diaminopimelate synthetase (EC 6.3.2.13), encoded by WP_067678011.1.
- CTP + D-Glucose 1-phosphate + H+ <=> Diphosphate + CDP-glucose in the cytosol. Alpha-D-glucose cytidylyltransferase (EC 2.7.7.33), no gene assigned.
- CDP-glucose => H2O + CDP-4-dehydro-6-deoxy-D-glucose in the cytosol. CDP glucose 4 6 dehydratase (EC 4.2.1.45), no gene assigned.
- H+ + Nicotinamide adenine dinucleotide - reduced + CDP-4-dehydro-6-deoxy-D-glucose => H2O + Nicotinamide adenine dinucleotide + CDP-4-dehydro-3-6-dideoxy-D-glucose in the cytosol. CDP 4 dehydro 6 deoxyglucose reductase, no gene assigned.
- H+ + Nicotinamide adenine dinucleotide - reduced + CDP-4-dehydro-3-6-dideoxy-D-glucose => Nicotinamide adenine dinucleotide + CDP-abequose in the cytosol. CDP abequose synthase, no gene assigned.
- CDP-abequose + Undecaprenyl diphosphate galactose-rhamnose-mannose => CDP + H+ + Undecaprenyl diphosphate galactose-rhamnose-mannose-abequose in the cytosol. Abequosyl transferase, no gene assigned.
- Acetyl-CoA + Undecaprenyl diphosphate galactose-rhamnose-mannose-abequose => Coenzyme A + Undecaprenyl diphosphate galactose-rhamnose-mannose-abequose-acetyl in the cytosol. O-antigen Acetyl-Transferase, no gene assigned.
- DTTP + D-Glucose 1-phosphate + H+ => DTDPglucose + Diphosphate in the cytosol. Glucose-1-phosphate thymidylyltransferase (EC 2.7.7.24), encoded by WP_067675604.1.
- DTDPglucose => DTDP-4-dehydro-6-deoxy-D-glucose + H2O in the cytosol. DTDPglucose 4,6-dehydratase (EC 4.2.1.46), encoded by WP_067675591.1 or WP_067675610.1.
- DTDP-4-dehydro-6-deoxy-D-glucose => DTDP-4-dehydro-6-deoxy-L-mannose in the cytosol. DTDP-4-dehydrorhamnose 3,5-epimerase (EC 5.1.3.13), encoded by WP_067675607.1.
- DTDP-4-dehydro-6-deoxy-L-mannose + H+ + Nicotinamide adenine dinucleotide phosphate - reduced => DTDP-L-rhamnose + Nicotinamide adenine dinucleotide phosphate in the cytosol. DTDP-4-dehydrorhamnose reductase (EC 1.1.1.133), encoded by WP_067676811.1.
- DTDP-L-rhamnose + Undecaprenyl diphosphate galactose => DTDP + H+ + Undecaprenyl diphosphate galactose-rhamnose in the cytosol. Rhamnosyl transferase, no gene assigned.
- GDP-D-mannose + Undecaprenyl diphosphate galactose-rhamnose => GDP + H+ + Undecaprenyl diphosphate galactose-rhamnose-mannose in the cytosol. Mannosyl transferase, no gene assigned.
- D-Glucose 1-phosphate + H+ + UTP => Diphosphate + UDPglucose in the cytosol. UTP-glucose-1-phosphate uridylyltransferase (irreversible) (EC 2.7.7.9), encoded by WP_067675500.1.
- H2O + 2 Nicotinamide adenine dinucleotide + UDPglucose => 3 H+ + 2 Nicotinamide adenine dinucleotide - reduced + UDP-D-glucuronate in the cytosol. UDPglucose 6-dehydrogenase (EC 1.1.1.22), encoded by WP_067680412.1.
- D-Fructose 6-phosphate + L-Glutamine => D-Glucosamine 6-phosphate + L-Glutamate in the cytosol. Glutamine-fructose-6-phosphate transaminase (EC 2.6.1.16), encoded by WP_067681544.1.
- D-Glucosamine 1-phosphate <=> D-Glucosamine 6-phosphate in the cytosol. Phosphoglucosamine mutase (EC 5.4.2.10), encoded by WP_067677337.1.
- D-Glutamate <=> L-Glutamate in the cytosol. Glutamate racemase (EC 5.1.1.3), encoded by WP_067678982.1.
- H2O + 1D-myo-Inositol 1-phosphate => Myo-Inositol + Phosphate in the cytosol. Myo-inositol 1-phosphatase (EC 3.1.3.25), encoded by WP_067676096.1 or WP_067679422.1.
- H2O + Undecaprenyl diphosphate => H+ + Phosphate + Undecaprenyl phosphate in the cytosol. Undecaprenyl-diphosphatase, encoded by WP_067675417.1.
- 2 H+ + Undecaprenyl phosphate + UDPgalactose => UMP + Undecaprenyl diphosphate galactose in the cytosol. Undecaprenol-phosphate galactosephosphotransferase, no gene assigned.
- GDP-D-mannose + H2O => GMP + 2 H+ + D-Mannose 1-phosphate in the cytosol. GDP-mannose phyrophosphatase (EC 3.6.1.21), no gene assigned.
- GDP + H+ + D-Mannose 1-phosphate => GDP-D-mannose + Phosphate in the cytosol. Mannose-1-phosphate guanylyltransferase (GDP) (EC 2.7.7.22), encoded by WP_067674711.1.